Organism: Jatropha curcas. Proteins placed by automatic annotation (unreviewed entries).

Member: UDP-glucose 4-epimerase (EC 5.1.3.2). Genes: JCGZ_20444 (A0A067JR64), JCGZ_20636 (A0A067JZP0)
  UDP-alpha-D-glucose = UDP-alpha-D-galactose [RHEA:22168]

Pathway: galactose metabolism (carbohydrate metabolism) in Jatropha curcas.
